A KEGG organism pathway
Organism: Thauera chlorobenzoica (Prokaryotes > Bacteria > Betaproteobacteria > Thauera)
Derived from the reference map by orthology, which does not show that the pathway is active here.

Reactions
- D-Ornithine <=> 5-Amino-2-oxopentanoic acid. D-Ornithine + 2-Oxo acid <=> 5-Amino-2-oxopentanoic acid + D-Amino acid (R02459, EC 2.6.1.21). Catalysed by D-alanine transaminase: Tchl_0151.
- D-Arginine <=> 5-Guanidino-2-oxopentanoate. D-Arginine + 2-Oxo acid <=> 5-Guanidino-2-oxopentanoate + D-Amino acid (R02924, EC 2.6.1.21). Catalysed by D-alanine transaminase: Tchl_0151.
- L-Alanine <=> D-Alanine (R00401, EC 5.1.1.1). Catalysed by alanine racemase: Tchl_0258.
- D-Alanine <=> Pyruvate. D-Alanine + 2-Oxoglutarate <=> Pyruvate + D-Glutamate (R01148, EC 2.6.1.21). Catalysed by D-alanine transaminase: Tchl_0151.
- D-Alanine => D-Alanyl-D-alanine. ATP + 2 D-Alanine <=> ADP + Orthophosphate + D-Alanyl-D-alanine (R01150, EC 6.3.2.4). Catalysed by D-alanine-D-alanine ligase: Tchl_0870.
- D-Alanine <=> Pyruvate. D-Amino acid + Pyruvate <=> 2-Oxo acid + D-Alanine (R01344, EC 2.6.1.21). Catalysed by D-alanine transaminase: Tchl_0151.
- D-Glutamate => UDP-N-acetylmuramoyl-L-alanyl-D-glutamate. ATP + UDP-N-acetylmuramoyl-L-alanine + D-Glutamate <=> ADP + Orthophosphate + UDP-N-acetylmuramoyl-L-alanyl-D-glutamate (R02783, EC 6.3.2.9). Catalysed by UDP-N-acetylmuramoylalanine--D-glutamate ligase: Tchl_0866.
- N-Acetyl-D-glutamate <=> N-Acetyl-L-glutamate (R13097, EC 5.1.1.25). Catalysed by L-Ala-D/L-Glu epimerase / N-acetyl-D-glutamate racemase: Tchl_1564.
- L-Glutamate <=> D-Glutamate (R00260, EC 5.1.1.3). Catalysed by glutamate racemase: Tchl_3257.
- D-Phenylalanine => Phenylpyruvate. D-Phenylalanine + H2O + Quinone <=> Phenylpyruvate + Ammonia + Hydroquinone (R01374, EC 1.4.5.1). Catalysed by D-amino-acid dehydrogenase: Tchl_0998.
- D-Phenylalanine <=> Phenylpyruvate. D-Phenylalanine + 2-Oxoglutarate <=> Phenylpyruvate + D-Glutamate (R01582, EC 2.6.1.21). Catalysed by D-alanine transaminase: Tchl_0151.
- LL-2,6-Diaminoheptanedioate <=> meso-2,6-Diaminoheptanedioate (R02735, EC 5.1.1.7). Catalysed by diaminopimelate epimerase: Tchl_1261.
- meso-2,6-Diaminoheptanedioate => L-Lysine. meso-2,6-Diaminoheptanedioate <=> L-Lysine + CO2 (R00451, EC 4.1.1.20). Catalysed by diaminopimelate decarboxylase: Tchl_1822, Tchl_0747.
- D-Lysine => 6-Amino-2-oxohexanoate. D-Lysine + 2-Oxo acid <=> 6-Amino-2-oxohexanoate + D-Amino acid (R02851, EC 2.6.1.21). Catalysed by D-alanine transaminase: Tchl_0151.

This pathway is D-Amino acid metabolism - Thauera chlorobenzoica.
KEGG pathway tcl00470
Class: Metabolism > Metabolism of other amino acids
